EMBL GEMs Rhodopirellula baltica SH 1: Glycine and Serine Metabolism
Organism: Rhodopirellula baltica SH 1
9 reactions and 9 genes.
The model file names no subsystems; reactions are grouped by the subsystem or pathway that their identifiers have in BiGG, VMH, KEGG or MetaCyc, so a group may be only a fragment of its pathway.

reaction | equation | compartment | EC | gene rule | PMID
DSERDHr: D-serine dehydrogenase | NADP+ + D-Serine <=> 2-Aminomalonate semialdehyde + H+ + NADPH | cytosol | - | NP_867781.1 | -
LSERDHr: L-serine dehydrogenase | NADP+ + L-Serine <=> 2-Aminomalonate semialdehyde + H+ + NADPH | cytosol | 1.1.1.276 | NP_867781.1 or NP_869715.1 | -
GLYCK2: Glycerate kinase | ATP + (R)-Glycerate => D-Glycerate 2-phosphate + ADP + H+ | cytosol | 2.7.1.31 | NP_869616.1 | -
PGCD: Phosphoglycerate dehydrogenase | 3-Phospho-D-glycerate + NAD+ => 3-Phosphohydroxypyruvate + H+ + NADH | cytosol | 1.1.1.95 | NP_867144.1 | -
PSERT: Phosphoserine transaminase | 3-Phosphohydroxypyruvate + L-Glutamate => 2-Oxoglutarate + O-Phospho-L-serine | cytosol | 2.6.1.52 | NP_867143.1 | -
PSP_L: Phosphoserine phosphatase (L-serine) | H2O + O-Phospho-L-serine => Phosphate + L-Serine | cytosol | 3.1.3.3 | NP_868155.1 | -
GHMT2r: Glycine hydroxymethyltransferase, reversible | L-Serine + 5,6,7,8-Tetrahydrofolate <=> Glycine + H2O + 5,10-Methylenetetrahydrofolate | cytosol | 2.1.2.1 | NP_867123.1 | -
SERD_L: L-serine deaminase | L-Serine => Ammonium + Pyruvate | cytosol | 4.3.1.19 | NP_868539.1 | -
THRD: L-threonine dehydrogenase | NAD+ + L-Threonine => L-2-Amino-3-oxobutanoate + H+ + NADH | cytosol | 1.1.1.103 | NP_869184.1 | -